# RrC3431_p1 targets

Organism: Raphanus raphanistrum
Source: PlantRegMap
Method: promoter scan with the factor's binding motif, no further support

Genes with the motif in their promoter (460):
RrC10012_p1, RrC1007_p6, RrC1011_p2, RrC10164_p2, RrC1021_p4, RrC10309_p1, RrC1030_p2, RrC1037_p2, RrC10399_p1, RrC10412_p1, RrC10556_p3, RrC10563_p1, RrC10699_p2, RrC10774_p1, RrC10791_p1, RrC10975_p1, RrC109_p9, RrC10_p3, RrC11023_p1, RrC11030_p2, RrC1111_p4, RrC1114_p2, RrC112_p6, RrC112_p7, RrC1132_p3,
RrC1134_p1, RrC11437_p1, RrC11502_p1, RrC1156_p3, RrC115_p8, RrC11610_p1, RrC11715_p2, RrC1171_p2, RrC1174_p2, RrC11797_p1, RrC1179_p3, RrC1183_p5, RrC1191_p1, RrC11930_p2, RrC1194_p1, RrC12081_p1, RrC1209_p2, RrC120_p12, RrC120_p7, RrC1234_p1, RrC12429_p1, RrC12440_p2, RrC1250_p3, RrC12535_p1, RrC12618_p1,
RrC12661_p2, RrC12742_p1, RrC12749_p1, RrC12790_p1, RrC12808_p2, RrC1284_p4, RrC12877_p1, RrC12960_p1, RrC12986_p1, RrC13045_p1, RrC13064_p1, RrC1309_p2, RrC1310_p4, RrC1315_p4, RrC13160_p1, RrC1316_p4, RrC13174_p2, RrC132_p2, RrC1348_p2, RrC13556_p1, RrC1366_p1, RrC13730_p1, RrC1375_p2, RrC137_p9, RrC13891_p1,
RrC138_p4, RrC1403_p1, RrC14120_p1, RrC14162_p1, RrC1419_p2, RrC14290_p1, RrC14348_p1, RrC1457_p2, RrC14751_p1, RrC14898_p1, RrC14987_p2, RrC1509_p2, RrC15127_p1, RrC1518_p9, RrC1522_p1, RrC152_p3, RrC15618_p1, RrC1561_p2, RrC15665_p1, RrC156_p5, RrC157_p6, RrC15829_p1, RrC1583_p4, RrC1599_p3, RrC1601_p2,
RrC1606_p5, RrC16165_p1, RrC16249_p1, RrC1625_p3, RrC1625_p4, RrC16380_p1, RrC16468_p1, RrC16517_p1, RrC1660_p5, RrC1686_p3, RrC170_p8, RrC172_p5, RrC17316_p1, RrC17372_p1, RrC1750_p3, RrC1750_p4, RrC17548_p1, RrC17582_p1, RrC17666_p1, RrC17720_p2, RrC178_p9, RrC18055_p1, RrC18198_p1, RrC181_p3, RrC18260_p1,
RrC1839_p5, RrC1840_p5, RrC18433_p1, RrC18583_p1, RrC1861_p1, RrC18692_p1, RrC1873_p3, RrC18869_p1, RrC1889_p2, RrC188_p1, RrC188_p10, RrC188_p4, RrC1891_p3, RrC19058_p1, RrC19172_p2, RrC19430_p1, RrC1947_p1, RrC1949_p1, RrC194_p5, RrC1967_p2, RrC1980_p7, RrC19893_p1, RrC19958_p1, RrC20093_p1, RrC2095_p3,
RrC2110_p3, RrC21292_p1, RrC2143_p2, RrC2151_p1, RrC21521_p2, RrC21565_p1, RrC21583_p1, RrC21592_p1, RrC2171_p1, RrC2175_p2, RrC220_p4, RrC2232_p1, RrC22450_p2, RrC22476_p1, RrC22640_p1, RrC22689_p1, RrC228_p1, RrC229_p9, RrC2303_p3, RrC23260_p1, RrC23486_p1, RrC23573_p1, RrC23852_p1, RrC23929_p1, RrC2397_p1,
RrC2407_p5, RrC2431_p1, RrC244_p3, RrC2452_p4, RrC24713_p1, RrC24723_p1, RrC24724_p1, RrC2515_p2, RrC25298_p1, RrC2559_p3, RrC2587_p3, RrC25924_p1, RrC2600_p6, RrC26189_p1, RrC2618_p3, RrC2625_p5, RrC26332_p1, RrC26407_p1, RrC2649_p1, RrC264_p5, RrC26503_p1, RrC2663_p4, RrC2678_p2, RrC2686_p3, RrC2704_p4,
RrC272_p6, RrC2784_p2, RrC279_p3, RrC279_p7, RrC2842_p1, RrC2848_p3, RrC2935_p6, RrC2936_p3, RrC2939_p1, RrC2945_p2, RrC2949_p1, RrC298_p1, RrC299_p3, RrC3062_p3, RrC3072_p4, RrC3085_p1, RrC308_p4, RrC3094_p1, RrC30956_p1, RrC3100_p3, RrC3100_p4, RrC31222_p1, RrC3136_p4, RrC31375_p1, RrC31474_p1,
RrC3162_p1, RrC317_p1, RrC3213_p5, RrC3213_p6, RrC322_p4, RrC323_p8, RrC324_p1, RrC3252_p1, RrC3258_p3, RrC3270_p3, RrC3277_p3, RrC3301_p1, RrC3310_p3, RrC3327_p3, RrC3328_p1, RrC3345_p1, RrC3362_p3, RrC3365_p1, RrC3395_p3, RrC33_p2, RrC33_p6, RrC3414_p2, RrC34202_p1, RrC343_p8, RrC3446_p1,
RrC344_p3, RrC3517_p3, RrC3586_p2, RrC3614_p1, RrC3636_p2, RrC365_p5, RrC3713_p1, RrC3715_p2, RrC37163_p1, RrC3779_p1, RrC377_p6, RrC3794_p2, RrC3834_p2, RrC3885_p1, RrC389_p2, RrC38_p10, RrC391_p2, RrC3920_p2, RrC392_p4, RrC3935_p1, RrC3941_p1, RrC394_p5, RrC397_p2, RrC3992_p1, RrC4046_p1,
RrC4062_p1, RrC4073_p1, RrC4087_p1, RrC4113_p2, RrC413_p8, RrC4171_p1, RrC4211_p3, RrC4249_p1, RrC424_p8, RrC4284_p1, RrC432_p3, RrC435_p8, RrC4378_p4, RrC439_p2, RrC439_p5, RrC439_p6, RrC4403_p2, RrC4407_p2, RrC445_p5, RrC4504_p1, RrC4529_p3, RrC452_p7, RrC4538_p1, RrC45425_p1, RrC4559_p1,
RrC4583_p3, RrC4583_p4, RrC4604_p3, RrC4606_p2, RrC4648_p1, RrC464_p2, RrC464_p3, RrC471_p2, RrC4793_p1, RrC483_p5, RrC484_p10, RrC4852_p1, RrC4859_p1, RrC4864_p2, RrC4868_p2, RrC4878_p2, RrC487_p3, RrC4933_p3, RrC5001_p1, RrC501_p7, RrC506_p4, RrC5085_p2, RrC5112_p3, RrC5156_p1, RrC5161_p1,
RrC5303_p2, RrC5348_p1, RrC5376_p1, RrC539_p1, RrC543_p4, RrC5505_p1, RrC5531_p2, RrC5556_p3, RrC555_p6, RrC560_p2, RrC5666_p2, RrC5697_p1, RrC5730_p1, RrC5762_p1, RrC580_p2, RrC5839_p2, RrC5879_p1, RrC5887_p1, RrC5907_p2, RrC5996_p1, RrC6023_p2, RrC6066_p1, RrC6192_p1, RrC6245_p3, RrC6279_p2,
RrC6290_p1, RrC638_p2, RrC6394_p3, RrC642_p2, RrC6441_p2, RrC6449_p1, RrC6475_p2, RrC6542_p1, RrC6568_p1, RrC657_p6, RrC65_p15, RrC6625_p3, RrC663_p4, RrC6652_p1, RrC668_p2, RrC670_p4, RrC6791_p1, RrC6798_p3, RrC6892_p1, RrC6977_p1, RrC698_p7, RrC6991_p1, RrC6997_p1, RrC7048_p1, RrC711_p2,
RrC7121_p2, RrC7145_p1, RrC7190_p1, RrC71_p2, RrC725_p1, RrC7264_p1, RrC72_p11, RrC7304_p1, RrC730_p1, RrC732_p6, RrC7351_p1, RrC737_p8, RrC7396_p3, RrC7513_p2, RrC752_p2, RrC753_p1, RrC754_p2, RrC7569_p4, RrC7577_p3, RrC7582_p1, RrC7675_p3, RrC7780_p1, RrC77_p5, RrC7946_p1, RrC7997_p2,
RrC79_p5, RrC8018_p1, RrC8053_p2, RrC8066_p1, RrC806_p4, RrC8108_p1, RrC8109_p1, RrC810_p1, RrC8119_p2, RrC818_p6, RrC8201_p1, RrC8220_p1, RrC8254_p1, RrC826_p1, RrC8291_p1, RrC8302_p2, RrC831_p4, RrC8320_p1, RrC839_p3, RrC8410_p1, RrC844_p4, RrC8530_p1, RrC8540_p2, RrC8555_p2, RrC8566_p1,
RrC857_p1, RrC8619_p2, RrC866_p3, RrC867_p6, RrC879_p2, RrC87_p10, RrC8860_p1, RrC887_p4, RrC88_p2, RrC88_p5, RrC8900_p1, RrC8958_p1, RrC897_p2, RrC8_p12, RrC8_p13, RrC902_p4, RrC9055_p1, RrC9246_p1, RrC9282_p1, RrC930_p5, RrC9321_p1, RrC9328_p1, RrC9400_p1, RrC9497_p1, RrC9497_p2,
RrC9500_p1, RrC9574_p1, RrC9594_p1, RrC9610_p2, RrC96_p4, RrC9725_p1, RrC9813_p2, RrC9858_p1, RrC98_p13, RrC991_p2
